# Carbapenem biosynthesis - Methanolobus psychrophilus
KEGG pathway mpy00332
Organism: Methanolobus psychrophilus (Prokaryotes > Archaea > Methanobacteriota > Methanolobus)
Projected from a reference pathway through KEGG orthologs, so not all of it need apply to this organism.
Class: Metabolism > Biosynthesis of other secondary metabolites

Carbapenems are broad-spectrum beta-lactam antibiotics, which are often considered as the antibiotics of last resort. A naturally occurring carbapenem, thienamycin, was first discovered in Streptomyces cattleya. This diagram shows how a simple carbapenem, carbapenem-3-carboxylate, is synthesized from malonyl-CoA and pyrroline-5-carboxylate. For structurally complex carbapenems, such as thienamycin, olivanic acid, epi-thienamycin and carbapenems of the OA-6129 group, uncertainty remains about the mechanism and timing for the inversion of the C-5 carbapenam bridgehead, the desaturation of the C-2/C-3 bond and the attachment of the C-2 and C-6 side chains.

Reactions
L-Glutamate => L-Glutamyl 5-phosphate. ATP + L-Glutamate <=> ADP + L-Glutamyl 5-phosphate (R00239, EC 2.7.2.11). Catalysed by glutamate 5-kinase: Mpsy_1152.
L-Glutamyl 5-phosphate => L-Glutamate 5-semialdehyde. L-Glutamate 5-semialdehyde + Orthophosphate + NADP+ <=> L-Glutamyl 5-phosphate + NADPH + H+ (R03313, EC 1.2.1.41). Catalysed by glutamate-5-semialdehyde dehydrogenase: proA (Mpsy_1151).
